L-methionine biosynthesis via de novo pathway in Pseudolactococcus piscium

Class: Amino-acid biosynthesis. Proteins placed by automatic annotation (unreviewed entries).

Sub-pathway: L-homoserine from L-aspartate
Step 1 of 3: aspartate kinase (EC 2.7.2.4). Genes: RU86_GL001697 (A0A2A5S3S2)
  L-aspartate + ATP = 4-phospho-L-aspartate + ADP [RHEA:23776]
Step 2 of 3: aspartate-semialdehyde dehydrogenase (EC 1.2.1.11). Genes: asd (RU86_GL001391, A0A2A5RUR4)
  L-aspartate 4-semialdehyde + phosphate + NADP(+) = 4-phospho-L-aspartate + NADPH + H(+) [RHEA:24284]
Step 3 of 3: homoserine dehydrogenase (EC 1.1.1.3). Genes: RU86_GL000324 (A0A2A5RYZ8)
  L-homoserine + NADP(+) = L-aspartate 4-semialdehyde + NADPH + H(+) [RHEA:15761]

Sub-pathway: L-methionine from L-homocysteine (MetE route)
Step 1 of 1: 5-methyltetrahydropteroyltriglutamate--homocysteine S-methyltransferase (EC 2.1.1.14). Genes: metE (RU86_GL000403, A0A2A5RY44)
  5-methyltetrahydropteroyltri-L-glutamate + L-homocysteine = tetrahydropteroyltri-L-glutamate + L-methionine [RHEA:21196]

Sub-pathway: O-acetyl-L-homoserine from L-homoserine
Step 1 of 1: homoserine O-acetyltransferase (EC 2.3.1.31). Genes: metAA (RU86_GL001281, A0A2A5RV07)
  L-homoserine + acetyl-CoA = O-acetyl-L-homoserine + CoA [RHEA:13701]
